Ribosome biogenesis in eukaryotes - Solea solea (common sole) (part 6 of 6)
KEGG pathway ssoe03008
Organism: Solea solea (common sole) (Eukaryotes > Animals > Fishes > other Teleostei)
Projected from a reference pathway through KEGG orthologs, so not all of it need apply to this organism.

## Genes
- 131449930: 28S ribosomal RNA [K01982]
- 131449932: 28S ribosomal RNA [K01982]
- 131449933: 28S ribosomal RNA [K01982]
- 131449934: 28S ribosomal RNA [K01982]
- 131449940: 28S ribosomal RNA [K01982]
- 131449944: 28S ribosomal RNA [K01982]
- 131449947: 28S ribosomal RNA [K01982]
- 131449948: 28S ribosomal RNA [K01982]
- 131449949: 28S ribosomal RNA [K01982]
- 131449958: 28S ribosomal RNA [K01982]
- 131449960: 28S ribosomal RNA [K01982]
- 131449961: 28S ribosomal RNA [K01982]
- 131449962: 28S ribosomal RNA [K01982]
- 131449985: 28S ribosomal RNA [K01982]
- 131449986: 28S ribosomal RNA [K01982]
- 131449987: 28S ribosomal RNA [K01982]
- 131449988: 28S ribosomal RNA [K01982]
- 131449990: 28S ribosomal RNA [K01982]
- 131449992: 28S ribosomal RNA [K01982]
- 131449993: 28S ribosomal RNA [K01982]
- 131449998: 28S ribosomal RNA [K01982]
- 131450002: 28S ribosomal RNA [K01982]
- 131450007: 28S ribosomal RNA [K01982]
- 131450011: 28S ribosomal RNA [K01982]
- 131450015: 28S ribosomal RNA [K01982]
- 131450016: 28S ribosomal RNA [K01982]
- 131450017: 28S ribosomal RNA [K01982]
- 131450018: 28S ribosomal RNA [K01982]
- 131450029: 28S ribosomal RNA [K01982]
- 131450031: 28S ribosomal RNA [K01982]
- 131450034: 28S ribosomal RNA [K01982]
- 131450035: 28S ribosomal RNA [K01982]
- 131450042: 28S ribosomal RNA [K01982]
- 131450043: 28S ribosomal RNA [K01982]
- 131450050: 28S ribosomal RNA [K01982]
- 131450054: 28S ribosomal RNA [K01982]
- 131450057: 28S ribosomal RNA [K01982]
- 131450058: 28S ribosomal RNA [K01982]
- 131451085: 28S ribosomal RNA [K01982]
- 131451089: 28S ribosomal RNA [K01982]
- 131451090: 28S ribosomal RNA [K01982]
- 131451100: 28S ribosomal RNA [K01982]
- 131451105: 28S ribosomal RNA [K01982]
- 131451110: 28S ribosomal RNA [K01982]
- 131451111: 28S ribosomal RNA [K01982]
- 131451112: 28S ribosomal RNA [K01982]
- 131451119: 28S ribosomal RNA [K01982]
- 131451120: 28S ribosomal RNA [K01982]
- 131451127: 28S ribosomal RNA [K01982]
- 131451128: 28S ribosomal RNA [K01982]
- 131451129: 28S ribosomal RNA [K01982]
- 131451140: 28S ribosomal RNA [K01982]
- 131451143: 28S ribosomal RNA [K01982]
- 131451144: 28S ribosomal RNA [K01982]
- 131451145: 28S ribosomal RNA [K01982]
- 131451153: 28S ribosomal RNA [K01982]
- 131451156: 28S ribosomal RNA [K01982]
- 131451157: 28S ribosomal RNA [K01982]
- 131451164: 28S ribosomal RNA [K01982]
- 131451165: 28S ribosomal RNA [K01982]
- 131451209: 28S ribosomal RNA [K01982]
- 131451210: 28S ribosomal RNA [K01982]
- 131451211: 28S ribosomal RNA [K01982]
- 131451218: 28S ribosomal RNA [K01982]
- 131451222: 28S ribosomal RNA [K01982]
- 131451227: 28S ribosomal RNA [K01982]
- 131451228: 28S ribosomal RNA [K01982]
- 131451233: 28S ribosomal RNA [K01982]
- 131451470: 28S ribosomal RNA [K01982]
- 131451471: 28S ribosomal RNA [K01982]
- 131451472: 28S ribosomal RNA [K01982]
- 131451480: 28S ribosomal RNA [K01982]
- 131451481: 28S ribosomal RNA [K01982]
- 131451487: 28S ribosomal RNA [K01982]
- 131451488: 28S ribosomal RNA [K01982]
- 131451495: 28S ribosomal RNA [K01982]
- 131451496: 28S ribosomal RNA [K01982]
- 131451497: 28S ribosomal RNA [K01982]
- 131451505: 28S ribosomal RNA [K01982]
- 131451506: 28S ribosomal RNA [K01982]
- 131451508: 28S ribosomal RNA [K01982]
- 131451512: 28S ribosomal RNA [K01982]
- 131451514: 28S ribosomal RNA [K01982]
- 131451515: 28S ribosomal RNA [K01982]
- 131451522: 28S ribosomal RNA [K01982]
- 131451526: 28S ribosomal RNA [K01982]
- 131451529: 28S ribosomal RNA [K01982]
- 131451536: 28S ribosomal RNA [K01982]
- 131451541: 28S ribosomal RNA [K01982]
- 131451542: 28S ribosomal RNA [K01982]
- 131451713: 28S ribosomal RNA [K01982]
- 131451717: 28S ribosomal RNA [K01982]
- 131451723: 28S ribosomal RNA [K01982]
- 131451728: 28S ribosomal RNA [K01982]
- 131451729: 28S ribosomal RNA [K01982]
- 131451730: 28S ribosomal RNA [K01982]
- 131451736: 28S ribosomal RNA [K01982]
- 131451740: 28S ribosomal RNA [K01982]
- 131451742: 28S ribosomal RNA [K01982]
- 131451745: 28S ribosomal RNA [K01982]
- 131452453: 28S ribosomal RNA [K01982]
- 131452462: 28S ribosomal RNA [K01982]
- 131452464: 28S ribosomal RNA [K01982]
- 131452465: 28S ribosomal RNA [K01982]
- 131452470: 28S ribosomal RNA [K01982]
- 131452472: 28S ribosomal RNA [K01982]
- 131452476: 28S ribosomal RNA [K01982]
- 131452676: 28S ribosomal RNA [K01982]
- 131452678: 28S ribosomal RNA [K01982]
- 131453090: 28S ribosomal RNA [K01982]
- 131453094: 28S ribosomal RNA [K01982]
- 131453095: 28S ribosomal RNA [K01982]
- 131453096: 28S ribosomal RNA [K01982]
- 131453102: 28S ribosomal RNA [K01982]
- 131453103: 28S ribosomal RNA [K01982]
- 131453110: 28S ribosomal RNA [K01982]
- 131453114: 28S ribosomal RNA [K01982]
- 131453116: 28S ribosomal RNA [K01982]
- 131453120: 28S ribosomal RNA [K01982]
- 131453123: 28S ribosomal RNA [K01982]
- 131453125: 28S ribosomal RNA [K01982]
- 131453130: 28S ribosomal RNA [K01982]
- 131453132: 28S ribosomal RNA [K01982]
- 131453135: 28S ribosomal RNA [K01982]
- 131453137: 28S ribosomal RNA [K01982]
- 131453141: 28S ribosomal RNA [K01982]
- 131453146: 28S ribosomal RNA [K01982]
- 131453147: 28S ribosomal RNA [K01982]
- 131453150: 28S ribosomal RNA [K01982]
- 131453151: 28S ribosomal RNA [K01982]
- 131453152: 28S ribosomal RNA [K01982]
- 131453159: 28S ribosomal RNA [K01982]
- 131453164: 28S ribosomal RNA [K01982]
- 131453172: 28S ribosomal RNA [K01982]
- 131453173: 28S ribosomal RNA [K01982]
- 131453174: 28S ribosomal RNA [K01982]
- 131453175: 28S ribosomal RNA [K01982]
- 131453182: 28S ribosomal RNA [K01982]
- 131453183: 28S ribosomal RNA [K01982]
- 131453184: 28S ribosomal RNA [K01982]
- 131453192: 28S ribosomal RNA [K01982]
- 131453195: 28S ribosomal RNA [K01982]
- 131453198: 28S ribosomal RNA [K01982]
- 131453199: 28S ribosomal RNA [K01982]
- 131453206: 28S ribosomal RNA [K01982]
- 131453210: 28S ribosomal RNA [K01982]
- 131453211: 28S ribosomal RNA [K01982]
- 131453212: 28S ribosomal RNA [K01982]
- 131453219: 28S ribosomal RNA [K01982]
- 131453222: 28S ribosomal RNA [K01982]
- 131453226: 28S ribosomal RNA [K01982]
- 131453227: 28S ribosomal RNA [K01982]
- 131453228: 28S ribosomal RNA [K01982]
- 131453229: 28S ribosomal RNA [K01982]
- 131453236: 28S ribosomal RNA [K01982]
- 131453237: 28S ribosomal RNA [K01982]
- 131453244: 28S ribosomal RNA [K01982]
- 131453246: 28S ribosomal RNA [K01982]
- 131453247: 28S ribosomal RNA [K01982]
- 131453248: 28S ribosomal RNA [K01982]
- 131453255: 28S ribosomal RNA [K01982]
- 131453257: 28S ribosomal RNA [K01982]
- 131453261: 28S ribosomal RNA [K01982]
- 131453647: 28S ribosomal RNA [K01982]
- 131453651: 28S ribosomal RNA [K01982]
- 131453654: 28S ribosomal RNA [K01982]
- 131453655: 28S ribosomal RNA [K01982]
- 131453657: 28S ribosomal RNA [K01982]
- 131453658: 28S ribosomal RNA [K01982]
- 131453754: 28S ribosomal RNA [K01982]
- 131453755: 28S ribosomal RNA [K01982]
- 131453761: 28S ribosomal RNA [K01982]
- 131453762: 28S ribosomal RNA [K01982]
- 131453771: 28S ribosomal RNA [K01982]
- 131453772: 28S ribosomal RNA [K01982]
- 131453773: 28S ribosomal RNA [K01982]
- 131453781: 28S ribosomal RNA [K01982]
- 131453785: 28S ribosomal RNA [K01982]
- 131453786: 28S ribosomal RNA [K01982]
- 131453787: 28S ribosomal RNA [K01982]
- 131453797: 28S ribosomal RNA [K01982]
- 131453800: 28S ribosomal RNA [K01982]
- 131453801: 28S ribosomal RNA [K01982]
- 131454608: 28S ribosomal RNA [K01982]
- 131454611: 28S ribosomal RNA [K01982]
- 131454617: 28S ribosomal RNA [K01982]
- 131454618: 28S ribosomal RNA [K01982]
- 131454619: 28S ribosomal RNA [K01982]
- 131454625: 28S ribosomal RNA [K01982]
- 131454630: 28S ribosomal RNA [K01982]
- 131454632: 28S ribosomal RNA [K01982]
- 131454633: 28S ribosomal RNA [K01982]
- 131454637: 28S ribosomal RNA [K01982]
- 131454638: 28S ribosomal RNA [K01982]
- 131454645: 28S ribosomal RNA [K01982]
- 131454646: 28S ribosomal RNA [K01982]
- 131454651: 28S ribosomal RNA [K01982]
- 131454652: 28S ribosomal RNA [K01982]
- 131454659: 28S ribosomal RNA [K01982]
- 131454666: 28S ribosomal RNA [K01982]
- 131454673: 28S ribosomal RNA [K01982]
- 131454675: 28S ribosomal RNA [K01982]
- 131454676: 28S ribosomal RNA [K01982]
- 131454682: 28S ribosomal RNA [K01982]
- 131454685: 28S ribosomal RNA [K01982]
- 131454686: 28S ribosomal RNA [K01982]
- 131454691: 28S ribosomal RNA [K01982]
- 131454694: 28S ribosomal RNA [K01982]
- 131454700: 28S ribosomal RNA [K01982]
- 131454703: 28S ribosomal RNA [K01982]
- 131454704: 28S ribosomal RNA [K01982]
- 131454711: 28S ribosomal RNA [K01982]
- 131454712: 28S ribosomal RNA [K01982]
- 131454713: 28S ribosomal RNA [K01982]
- 131454714: 28S ribosomal RNA [K01982]
- 131454723: 28S ribosomal RNA [K01982]
- 131454726: 28S ribosomal RNA [K01982]
- 131454727: 28S ribosomal RNA [K01982]
- 131454737: 28S ribosomal RNA [K01982]
- 131454739: 28S ribosomal RNA [K01982]
- 131454740: 28S ribosomal RNA [K01982]
- 131454741: 28S ribosomal RNA [K01982]
- 131454749: 28S ribosomal RNA [K01982]
- 131454750: 28S ribosomal RNA [K01982]
- 131454757: 28S ribosomal RNA [K01982]
- 131454758: 28S ribosomal RNA [K01982]
- 131454759: 28S ribosomal RNA [K01982]
- 131454766: 28S ribosomal RNA [K01982]
- 131454767: 28S ribosomal RNA [K01982]
- 131454775: 28S ribosomal RNA [K01982]
- 131454780: 28S ribosomal RNA [K01982]
- 131454784: 28S ribosomal RNA [K01982]
- 131454785: 28S ribosomal RNA [K01982]
- 131454787: 28S ribosomal RNA [K01982]
- 131454788: 28S ribosomal RNA [K01982]
- 131454789: 28S ribosomal RNA [K01982]
- 131454798: 28S ribosomal RNA [K01982]
- 131454799: 28S ribosomal RNA [K01982]
- 131454800: 28S ribosomal RNA [K01982]
- 131454807: 28S ribosomal RNA [K01982]
- 131454808: 28S ribosomal RNA [K01982]
- 131454811: 28S ribosomal RNA [K01982]
- 131454812: 28S ribosomal RNA [K01982]
- 131454813: 28S ribosomal RNA [K01982]
- 131454819: 28S ribosomal RNA [K01982]
- 131454824: 28S ribosomal RNA [K01982]
- 131454827: 28S ribosomal RNA [K01982]
- 131454832: 28S ribosomal RNA [K01982]
- 131454833: 28S ribosomal RNA [K01982]
- 131454834: 28S ribosomal RNA [K01982]
- 131455118: 28S ribosomal RNA [K01982]
- 131455122: 28S ribosomal RNA [K01982]
- 131455127: 28S ribosomal RNA [K01982]
- 131455130: 28S ribosomal RNA [K01982]
- 131455131: 28S ribosomal RNA [K01982]
- 131455138: 28S ribosomal RNA [K01982]
- 131455140: 28S ribosomal RNA [K01982]
- 131455141: 28S ribosomal RNA [K01982]
- 131455142: 28S ribosomal RNA [K01982]
- 131455149: 28S ribosomal RNA [K01982]
- 131455155: 28S ribosomal RNA [K01982]
- 131449856: 5.8S ribosomal RNA [K01986]
- 131449858: 5.8S ribosomal RNA [K01986]
- 131449863: 5.8S ribosomal RNA [K01986]
- 131449867: 5.8S ribosomal RNA [K01986]
- 131449873: 5.8S ribosomal RNA [K01986]
- 131449874: 5.8S ribosomal RNA [K01986]
- 131449875: 5.8S ribosomal RNA [K01986]
- 131449877: 5.8S ribosomal RNA [K01986]
- 131449880: 5.8S ribosomal RNA [K01986]
- 131449884: 5.8S ribosomal RNA [K01986]
- 131449886: 5.8S ribosomal RNA [K01986]
- 131449890: 5.8S ribosomal RNA [K01986]
- 131449892: 5.8S ribosomal RNA [K01986]
- 131449897: 5.8S ribosomal RNA [K01986]
- 131449901: 5.8S ribosomal RNA [K01986]
- 131449902: 5.8S ribosomal RNA [K01986]
- 131449905: 5.8S ribosomal RNA [K01986]
- 131449909: 5.8S ribosomal RNA [K01986]
- 131449910: 5.8S ribosomal RNA [K01986]
- 131449916: 5.8S ribosomal RNA [K01986]
- 131449921: 5.8S ribosomal RNA [K01986]
- 131449922: 5.8S ribosomal RNA [K01986]
- 131449926: 5.8S ribosomal RNA [K01986]
- 131449928: 5.8S ribosomal RNA [K01986]
- 131449931: 5.8S ribosomal RNA [K01986]
- 131449935: 5.8S ribosomal RNA [K01986]
- 131449936: 5.8S ribosomal RNA [K01986]
- 131449939: 5.8S ribosomal RNA [K01986]
- 131449942: 5.8S ribosomal RNA [K01986]
- 131449945: 5.8S ribosomal RNA [K01986]
- 131449950: 5.8S ribosomal RNA [K01986]
- 131449951: 5.8S ribosomal RNA [K01986]
- 131449954: 5.8S ribosomal RNA [K01986]
- 131449959: 5.8S ribosomal RNA [K01986]
- 131449963: 5.8S ribosomal RNA [K01986]
- 131449964: 5.8S ribosomal RNA [K01986]
- 131449967: 5.8S ribosomal RNA [K01986]
- 131449968: 5.8S ribosomal RNA [K01986]
- 131449969: 5.8S ribosomal RNA [K01986]
- 131449970: 5.8S ribosomal RNA [K01986]
- 131449971: 5.8S ribosomal RNA [K01986]
- 131449972: 5.8S ribosomal RNA [K01986]
- 131449979: 5.8S ribosomal RNA [K01986]
- 131449991: 5.8S ribosomal RNA [K01986]
- 131449995: 5.8S ribosomal RNA [K01986]
- 131449996: 5.8S ribosomal RNA [K01986]
- 131449997: 5.8S ribosomal RNA [K01986]
- 131449999: 5.8S ribosomal RNA [K01986]
- 131450003: 5.8S ribosomal RNA [K01986]
- 131450008: 5.8S ribosomal RNA [K01986]
- 131450009: 5.8S ribosomal RNA [K01986]
- 131450012: 5.8S ribosomal RNA [K01986]
- 131450019: 5.8S ribosomal RNA [K01986]
- 131450020: 5.8S ribosomal RNA [K01986]
- 131450022: 5.8S ribosomal RNA [K01986]
- 131450024: 5.8S ribosomal RNA [K01986]
- 131450026: 5.8S ribosomal RNA [K01986]
- 131450030: 5.8S ribosomal RNA [K01986]
- 131450036: 5.8S ribosomal RNA [K01986]
- 131450037: 5.8S ribosomal RNA [K01986]
- 131450040: 5.8S ribosomal RNA [K01986]
- 131450044: 5.8S ribosomal RNA [K01986]
- 131450045: 5.8S ribosomal RNA [K01986]
- 131450048: 5.8S ribosomal RNA [K01986]
- 131450051: 5.8S ribosomal RNA [K01986]
- 131450055: 5.8S ribosomal RNA [K01986]
- 131450060: 5.8S ribosomal RNA [K01986]
- 131450061: 5.8S ribosomal RNA [K01986]
- 131451081: 5.8S ribosomal RNA [K01986]
- 131451082: 5.8S ribosomal RNA [K01986]
- 131451086: 5.8S ribosomal RNA [K01986]
- 131451091: 5.8S ribosomal RNA [K01986]
- 131451092: 5.8S ribosomal RNA [K01986]
- 131451095: 5.8S ribosomal RNA [K01986]
- 131451097: 5.8S ribosomal RNA [K01986]
- 131451101: 5.8S ribosomal RNA [K01986]
- 131451102: 5.8S ribosomal RNA [K01986]
- 131451106: 5.8S ribosomal RNA [K01986]
- 131451113: 5.8S ribosomal RNA [K01986]
- 131451114: 5.8S ribosomal RNA [K01986]
- 131451115: 5.8S ribosomal RNA [K01986]
- 131451117: 5.8S ribosomal RNA [K01986]
- 131451121: 5.8S ribosomal RNA [K01986]
- 131451122: 5.8S ribosomal RNA [K01986]
- 131451125: 5.8S ribosomal RNA [K01986]
- 131451131: 5.8S ribosomal RNA [K01986]
- 131451132: 5.8S ribosomal RNA [K01986]
- 131451136: 5.8S ribosomal RNA [K01986]
- 131451137: 5.8S ribosomal RNA [K01986]
- 131451141: 5.8S ribosomal RNA [K01986]
- 131451146: 5.8S ribosomal RNA [K01986]
- 131451147: 5.8S ribosomal RNA [K01986]
- 131451150: 5.8S ribosomal RNA [K01986]
- 131451155: 5.8S ribosomal RNA [K01986]
- 131451158: 5.8S ribosomal RNA [K01986]
- 131451159: 5.8S ribosomal RNA [K01986]
- 131451162: 5.8S ribosomal RNA [K01986]
- 131451166: 5.8S ribosomal RNA [K01986]
- 131451168: 5.8S ribosomal RNA [K01986]
- 131451208: 5.8S ribosomal RNA [K01986]
- 131451212: 5.8S ribosomal RNA [K01986]
- 131451213: 5.8S ribosomal RNA [K01986]
- 131451217: 5.8S ribosomal RNA [K01986]
- 131451219: 5.8S ribosomal RNA [K01986]
- 131451223: 5.8S ribosomal RNA [K01986]
- 131451224: 5.8S ribosomal RNA [K01986]
- 131451229: 5.8S ribosomal RNA [K01986]
- 131451230: 5.8S ribosomal RNA [K01986]
- 131451468: 5.8S ribosomal RNA [K01986]
- 131451473: 5.8S ribosomal RNA [K01986]
- 131451474: 5.8S ribosomal RNA [K01986]
- 131451478: 5.8S ribosomal RNA [K01986]
- 131451482: 5.8S ribosomal RNA [K01986]
- 131451483: 5.8S ribosomal RNA [K01986]
- 131451486: 5.8S ribosomal RNA [K01986]
- 131451489: 5.8S ribosomal RNA [K01986]
- 131451493: 5.8S ribosomal RNA [K01986]
- 131451498: 5.8S ribosomal RNA [K01986]
- 131451499: 5.8S ribosomal RNA [K01986]
- 131451503: 5.8S ribosomal RNA [K01986]
- 131451507: 5.8S ribosomal RNA [K01986]
- 131451509: 5.8S ribosomal RNA [K01986]
- 131451513: 5.8S ribosomal RNA [K01986]
- 131451516: 5.8S ribosomal RNA [K01986]
- 131451517: 5.8S ribosomal RNA [K01986]
- 131451521: 5.8S ribosomal RNA [K01986]
- 131451523: 5.8S ribosomal RNA [K01986]
- 131451527: 5.8S ribosomal RNA [K01986]
- 131451530: 5.8S ribosomal RNA [K01986]
- 131451532: 5.8S ribosomal RNA [K01986]
- 131451537: 5.8S ribosomal RNA [K01986]
- 131451543: 5.8S ribosomal RNA [K01986]
- 131451544: 5.8S ribosomal RNA [K01986]
- 131451711: 5.8S ribosomal RNA [K01986]
- 131451715: 5.8S ribosomal RNA [K01986]
- 131451718: 5.8S ribosomal RNA [K01986]
- 131451720: 5.8S ribosomal RNA [K01986]
- 131451726: 5.8S ribosomal RNA [K01986]
- 131451731: 5.8S ribosomal RNA [K01986]
- 131451732: 5.8S ribosomal RNA [K01986]
- 131451735: 5.8S ribosomal RNA [K01986]
- 131451737: 5.8S ribosomal RNA [K01986]
- 131451741: 5.8S ribosomal RNA [K01986]
- 131451743: 5.8S ribosomal RNA [K01986]
- 131452449: 5.8S ribosomal RNA [K01986]
- 131452450: 5.8S ribosomal RNA [K01986]
- 131452460: 5.8S ribosomal RNA [K01986]
- 131452463: 5.8S ribosomal RNA [K01986]
- 131452466: 5.8S ribosomal RNA [K01986]
- 131452471: 5.8S ribosomal RNA [K01986]
- 131452473: 5.8S ribosomal RNA [K01986]
- 131452674: 5.8S ribosomal RNA [K01986]
- 131452679: 5.8S ribosomal RNA [K01986]
- 131452680: 5.8S ribosomal RNA [K01986]
- 131453088: 5.8S ribosomal RNA [K01986]
- 131453091: 5.8S ribosomal RNA [K01986]
- 131453097: 5.8S ribosomal RNA [K01986]
- 131453098: 5.8S ribosomal RNA [K01986]
- 131453099: 5.8S ribosomal RNA [K01986]
- 131453101: 5.8S ribosomal RNA [K01986]
- 131453104: 5.8S ribosomal RNA [K01986]
- 131453105: 5.8S ribosomal RNA [K01986]
- 131453109: 5.8S ribosomal RNA [K01986]
- 131453111: 5.8S ribosomal RNA [K01986]
- 131453115: 5.8S ribosomal RNA [K01986]
- 131453117: 5.8S ribosomal RNA [K01986]
- 131453121: 5.8S ribosomal RNA [K01986]
- 131453124: 5.8S ribosomal RNA [K01986]
- 131453126: 5.8S ribosomal RNA [K01986]
- 131453131: 5.8S ribosomal RNA [K01986]
- 131453133: 5.8S ribosomal RNA [K01986]
- 131453136: 5.8S ribosomal RNA [K01986]
- 131453138: 5.8S ribosomal RNA [K01986]
- 131453142: 5.8S ribosomal RNA [K01986]
- 131453144: 5.8S ribosomal RNA [K01986]
- 131453148: 5.8S ribosomal RNA [K01986]
- 131453153: 5.8S ribosomal RNA [K01986]
- 131453155: 5.8S ribosomal RNA [K01986]
- 131453158: 5.8S ribosomal RNA [K01986]
- 131453161: 5.8S ribosomal RNA [K01986]
- 131453165: 5.8S ribosomal RNA [K01986]
- 131453176: 5.8S ribosomal RNA [K01986]
- 131453177: 5.8S ribosomal RNA [K01986]
- 131453178: 5.8S ribosomal RNA [K01986]
- 131453179: 5.8S ribosomal RNA [K01986]
- 131453180: 5.8S ribosomal RNA [K01986]
- 131453185: 5.8S ribosomal RNA [K01986]
- 131453187: 5.8S ribosomal RNA [K01986]
- 131453190: 5.8S ribosomal RNA [K01986]
- 131453193: 5.8S ribosomal RNA [K01986]
- 131453197: 5.8S ribosomal RNA [K01986]
- 131453200: 5.8S ribosomal RNA [K01986]
- 131453204: 5.8S ribosomal RNA [K01986]
- 131453208: 5.8S ribosomal RNA [K01986]
- 131453213: 5.8S ribosomal RNA [K01986]
- 131453214: 5.8S ribosomal RNA [K01986]
- 131453217: 5.8S ribosomal RNA [K01986]
- 131453220: 5.8S ribosomal RNA [K01986]
- 131453223: 5.8S ribosomal RNA [K01986]
- 131453230: 5.8S ribosomal RNA [K01986]
- 131453231: 5.8S ribosomal RNA [K01986]
- 131453235: 5.8S ribosomal RNA [K01986]
- 131453238: 5.8S ribosomal RNA [K01986]
- 131453242: 5.8S ribosomal RNA [K01986]
- 131453245: 5.8S ribosomal RNA [K01986]
- 131453249: 5.8S ribosomal RNA [K01986]
- 131453251: 5.8S ribosomal RNA [K01986]
- 131453254: 5.8S ribosomal RNA [K01986]
- 131453256: 5.8S ribosomal RNA [K01986]
- 131453258: 5.8S ribosomal RNA [K01986]
- 131453262: 5.8S ribosomal RNA [K01986]
- 131453646: 5.8S ribosomal RNA [K01986]
- 131453648: 5.8S ribosomal RNA [K01986]
- 131453652: 5.8S ribosomal RNA [K01986]
- 131453659: 5.8S ribosomal RNA [K01986]
- 131453660: 5.8S ribosomal RNA [K01986]
- 131453752: 5.8S ribosomal RNA [K01986]
- 131453756: 5.8S ribosomal RNA [K01986]
- 131453757: 5.8S ribosomal RNA [K01986]
- 131453760: 5.8S ribosomal RNA [K01986]
- 131453763: 5.8S ribosomal RNA [K01986]
- 131453764: 5.8S ribosomal RNA [K01986]
- 131453767: 5.8S ribosomal RNA [K01986]
- 131453774: 5.8S ribosomal RNA [K01986]
- 131453775: 5.8S ribosomal RNA [K01986]
- 131453776: 5.8S ribosomal RNA [K01986]
- 131453779: 5.8S ribosomal RNA [K01986]
- 131453783: 5.8S ribosomal RNA [K01986]
- 131453788: 5.8S ribosomal RNA [K01986]
- 131453789: 5.8S ribosomal RNA [K01986]
- 131453793: 5.8S ribosomal RNA [K01986]
- 131453794: 5.8S ribosomal RNA [K01986]
- 131453798: 5.8S ribosomal RNA [K01986]
- 131453803: 5.8S ribosomal RNA [K01986]
- 131453804: 5.8S ribosomal RNA [K01986]
- 131454606: 5.8S ribosomal RNA [K01986]
- 131454609: 5.8S ribosomal RNA [K01986]
- 131454613: 5.8S ribosomal RNA [K01986]
- 131454620: 5.8S ribosomal RNA [K01986]
- 131454621: 5.8S ribosomal RNA [K01986]
- 131454622: 5.8S ribosomal RNA [K01986]
- 131454624: 5.8S ribosomal RNA [K01986]
- 131454626: 5.8S ribosomal RNA [K01986]
- 131454631: 5.8S ribosomal RNA [K01986]
- 131454634: 5.8S ribosomal RNA [K01986]
- 131454636: 5.8S ribosomal RNA [K01986]
- 131454640: 5.8S ribosomal RNA [K01986]
- 131454644: 5.8S ribosomal RNA [K01986]
- 131454647: 5.8S ribosomal RNA [K01986]
- 131454649: 5.8S ribosomal RNA [K01986]
- 131454653: 5.8S ribosomal RNA [K01986]
- 131454656: 5.8S ribosomal RNA [K01986]
- 131454660: 5.8S ribosomal RNA [K01986]
- 131454663: 5.8S ribosomal RNA [K01986]
- 131454667: 5.8S ribosomal RNA [K01986]
- 131454668: 5.8S ribosomal RNA [K01986]
- 131454674: 5.8S ribosomal RNA [K01986]
- 131454677: 5.8S ribosomal RNA [K01986]
- 131454681: 5.8S ribosomal RNA [K01986]
- 131454684: 5.8S ribosomal RNA [K01986]
- 131454687: 5.8S ribosomal RNA [K01986]
- 131454690: 5.8S ribosomal RNA [K01986]
- 131454692: 5.8S ribosomal RNA [K01986]
- 131454695: 5.8S ribosomal RNA [K01986]
- 131454696: 5.8S ribosomal RNA [K01986]
- 131454701: 5.8S ribosomal RNA [K01986]
- 131454705: 5.8S ribosomal RNA [K01986]
- 131454706: 5.8S ribosomal RNA [K01986]
- 131454709: 5.8S ribosomal RNA [K01986]
- 131454715: 5.8S ribosomal RNA [K01986]
- 131454716: 5.8S ribosomal RNA [K01986]
- 131454719: 5.8S ribosomal RNA [K01986]
- 131454720: 5.8S ribosomal RNA [K01986]
- 131454724: 5.8S ribosomal RNA [K01986]
- 131454729: 5.8S ribosomal RNA [K01986]
- 131454731: 5.8S ribosomal RNA [K01986]
- 131454734: 5.8S ribosomal RNA [K01986]
- 131454735: 5.8S ribosomal RNA [K01986]
- 131454738: 5.8S ribosomal RNA [K01986]
- 131454742: 5.8S ribosomal RNA [K01986]
- 131454743: 5.8S ribosomal RNA [K01986]
- 131454747: 5.8S ribosomal RNA [K01986]
- 131454751: 5.8S ribosomal RNA [K01986]
- 131454752: 5.8S ribosomal RNA [K01986]
- 131454755: 5.8S ribosomal RNA [K01986]
- 131454760: 5.8S ribosomal RNA [K01986]
- 131454761: 5.8S ribosomal RNA [K01986]
- 131454765: 5.8S ribosomal RNA [K01986]
- 131454768: 5.8S ribosomal RNA [K01986]
- 131454769: 5.8S ribosomal RNA [K01986]
- 131454772: 5.8S ribosomal RNA [K01986]
- 131454777: 5.8S ribosomal RNA [K01986]
- 131454782: 5.8S ribosomal RNA [K01986]
- 131454786: 5.8S ribosomal RNA [K01986]
- 131454790: 5.8S ribosomal RNA [K01986]
- 131454791: 5.8S ribosomal RNA [K01986]
- 131454795: 5.8S ribosomal RNA [K01986]
- 131454801: 5.8S ribosomal RNA [K01986]
- 131454802: 5.8S ribosomal RNA [K01986]
- 131454803: 5.8S ribosomal RNA [K01986]
- 131454805: 5.8S ribosomal RNA [K01986]
- 131454809: 5.8S ribosomal RNA [K01986]
- 131454814: 5.8S ribosomal RNA [K01986]
- 131454815: 5.8S ribosomal RNA [K01986]
- 131454818: 5.8S ribosomal RNA [K01986]
- 131454821: 5.8S ribosomal RNA [K01986]
- 131454825: 5.8S ribosomal RNA [K01986]
- 131454828: 5.8S ribosomal RNA [K01986]
- 131454835: 5.8S ribosomal RNA [K01986]
- 131454836: 5.8S ribosomal RNA [K01986]
- 131454837: 5.8S ribosomal RNA [K01986]
- 131455117: 5.8S ribosomal RNA [K01986]
- 131455119: 5.8S ribosomal RNA [K01986]
- 131455123: 5.8S ribosomal RNA [K01986]
- 131455124: 5.8S ribosomal RNA [K01986]
- 131455128: 5.8S ribosomal RNA [K01986]
- 131455132: 5.8S ribosomal RNA [K01986]
- 131455133: 5.8S ribosomal RNA [K01986]
- 131455136: 5.8S ribosomal RNA [K01986]
- 131455139: 5.8S ribosomal RNA [K01986]
- 131455143: 5.8S ribosomal RNA [K01986]
- 131455144: 5.8S ribosomal RNA [K01986]
- 131455147: 5.8S ribosomal RNA [K01986]
- 131455150: 5.8S ribosomal RNA [K01986]
- 131455152: 5.8S ribosomal RNA [K01986]
- 131463249: 5.8S ribosomal RNA [K01986]
- 131459412: casein kinase II subunit alpha'-like [K03097; EC 2.7.11.1]
- 131460859: casein kinase II subunit alpha isoform X1 [K03097; EC 2.7.11.1]
- csnk2a2b (131470659): (RefSeq) casein kinase II subunit alpha' isoform X1 [K03097; EC 2.7.11.1]
- 131471793: casein kinase II subunit alpha-like [K03097; EC 2.7.11.1]
- csnk2b (131447813): casein kinase II subunit beta [K03115]
- 131471233: casein kinase II subunit beta [K03115]
- eif6 (131460811): translation initiation factor 6 [K03264]
- pop5 (131464148): (RefSeq) ribonuclease P/MRP protein subunit POP5 [K03537; EC 3.1.26.5]
- pop4 (131468513): (RefSeq) ribonuclease P protein subunit p29 [K03538; EC 3.1.26.5]
- rpp30 (131448943): (RefSeq) ribonuclease P protein subunit p30 [K03539; EC 3.1.26.5]
- drosha (131472312): (RefSeq) ribonuclease 3 [K03685; EC 3.1.26.3]
- gtpbp4 (131470086): nucleolar GTP-binding protein [K06943]
- riok1 (131476954): (RefSeq) serine/threonine-protein kinase RIO1 isoform X1 [K07178; EC 2.7.11.1]
- riok2 (131464441): (RefSeq) serine/threonine-protein kinase RIO2 [K07179; EC 2.7.11.1]
- nmd3 (131462123): 60S ribosomal export protein NMD3 [K07562]
- ran (131472067): (RefSeq) GTP-binding nuclear protein Ran [K07936]
- rcl1 (131446134): RNA 3'-terminal phosphate cyclase-like protein [K11108]
- gar1 (131472623): H/ACA ribonucleoprotein complex subunit 1 [K11128]
- nhp2 (131458123): H/ACA ribonucleoprotein complex subunit 2 [K11129]
- nop10 (131456841): H/ACA ribonucleoprotein complex subunit 3 [K11130]
- dkc1 (131444478): H/ACA ribonucleoprotein complex subunit 4 [K11131; EC 5.4.99.-]
- nob1 (131459371): RNA-binding protein NOB1 [K11883]
- xrn1 (131456028): 5'-3' exoribonuclease 1 [K12618; EC 3.1.13.-]
- xrn2 (131443838): 5'-3' exoribonuclease 2 [K12619; EC 3.1.13.-]
- snu13b (131448610): (RefSeq) SNU13 homolog, small nuclear ribonucleoprotein b (U4\/U6.U5) [K12845]
- rexo2 (131458479): oligoribonuclease [K13288; EC 3.1.-.-]
- nxf1a (131472797): nuclear RNA export factor [K14284]
- nxt2 (131472324): NTF2-related export protein 1/2 [K14285]
- xpo1a (131466634): exportin-1 [K14290]
- xpo1b (131473656): exportin-1 [K14290]
- 131457368: small nucleolar RNA U3 [K14483]
- 131457379: small nucleolar RNA U3 [K14483]
- 131457381: small nucleolar RNA U3 [K14483]
- 131461802: small nucleolar RNA U3 [K14483]
- 131461803: small nucleolar RNA U3 [K14483]
- 131461804: small nucleolar RNA U3 [K14483]
- 131461805: small nucleolar RNA U3 [K14483]
- 131461806: small nucleolar RNA U3 [K14483]
- 131461808: small nucleolar RNA U3 [K14483]
- 131461809: small nucleolar RNA U3 [K14483]
- 131461810: small nucleolar RNA U3 [K14483]
- 131461811: small nucleolar RNA U3 [K14483]
- 131461812: small nucleolar RNA U3 [K14483]
- 131461814: small nucleolar RNA U3 [K14483]
- 131461815: small nucleolar RNA U3 [K14483]
- 131461816: small nucleolar RNA U3 [K14483]
- 131461817: small nucleolar RNA U3 [K14483]
- 131461818: small nucleolar RNA U3 [K14483]
- 131461820: small nucleolar RNA U3 [K14483]
- 131461821: small nucleolar RNA U3 [K14483]
- 131467716: small nucleolar RNA U3 [K14483]
- 131467727: small nucleolar RNA U3 [K14483]
- 131467739: small nucleolar RNA U3 [K14483]
- 131467817: small nucleolar RNA U3 [K14483]
- 131467828: small nucleolar RNA U3 [K14483]
- 131467841: small nucleolar RNA U3 [K14483]
- nat10 (131470383): N-acetyltransferase 10 [K14521; EC 2.3.1.-]
- rpp38 (131471580): (RefSeq) ribonuclease P protein subunit p38 [K14523; EC 3.1.26.5]
- 131459205: uncharacterized protein LOC131459205 [K14525; EC 3.1.26.5]
- 131470448: ribonuclease P protein subunit p25-like protein [K14525; EC 3.1.26.5]
- rpp25l (131471662): (RefSeq) ribonuclease P protein subunit p25-like protein [K14525; EC 3.1.26.5]
- pop7 (131457040): (RefSeq) ribonuclease P protein subunit p20 [K14527; EC 3.1.26.5]
- rpp40 (131477584): (RefSeq) ribonuclease P protein subunit p40 [K14530; EC 3.1.26.5]
- efl1 (131459862): ribosome assembly protein 1 [K14536; EC 3.6.5.-]
- gnl2 (131471256): nuclear GTP-binding protein [K14537]
- gnl3l (131460254): nuclear GTP-binding protein [K14538]
- gnl3 (131460576): nuclear GTP-binding protein [K14538]
- lsg1 (131465602): large subunit GTPase 1 [K14539; EC 3.6.1.-]
- nol6 (131463720): U3 small nucleolar RNA-associated protein 22 [K14544]
- rrp7a (131475370): ribosomal RNA-processing protein 7 [K14545]
- wdr43 (131444984): U3 small nucleolar RNA-associated protein 5 [K14546]
- utp4 (131470272): U3 small nucleolar RNA-associated protein 4 [K14548]
- utp15 (131464212): U3 small nucleolar RNA-associated protein 15 [K14549]
- heatr1 (131448333): U3 small nucleolar RNA-associated protein 10 [K14550]
- wdr75 (131455484): NET1-associated nuclear protein 1 (U3 small nucleolar RNA-associated protein 17) [K14552]
- utp18 (131475746): U3 small nucleolar RNA-associated protein 18 [K14553]
- wdr36 (131446084): U3 small nucleolar RNA-associated protein 21 [K14554]
- tbl3 (131475170): U3 small nucleolar RNA-associated protein 13 [K14555]
- wdr3 (131455455): U3 small nucleolar RNA-associated protein 12 [K14556]
- utp6 (131467517): U3 small nucleolar RNA-associated protein 6 [K14557]
- pwp2h (131448318): periodic tryptophan protein 2 [K14558]
- mphosph10 (131459173): U3 small nucleolar RNA-associated protein MPP10 [K14559]
- imp3 (131460590): U3 small nucleolar ribonucleoprotein protein IMP3 [K14560]
- imp4 (131464694): U3 small nucleolar ribonucleoprotein protein IMP4 [K14561]
- fbl (131470787): rRNA 2'-O-methyltransferase fibrillarin [K14563; EC 2.1.1.-]
- nop56 (131461439): nucleolar protein 56 [K14564]
- nop58 (131444319): nucleolar protein 58 [K14565]
- fcf1 (131444537): U3 small nucleolar RNA-associated protein 24 [K14566]
- si:dkey-251i10.3 (131455504): U3 small nucleolar RNA-associated protein 14 [K14567]
- emg1 (131471029): (RefSeq) ribosomal RNA small subunit methyltransferase NEP1 [K14568; EC 2.1.1.260]
- bms1 (131448472): ribosome biogenesis protein BMS1 [K14569]
- nvl (131473901): ribosome biogenesis ATPase [K14571]
- mdn1 (131444188): midasin [K14572]
- rbm28 (131469948): nucleolar protein 4 [K14573]
- sbds (131462340): ribosome maturation protein SDO1 [K14574]
- afg2a (131472087): ATPase family gene 2 protein homolog A [K14575]
- ak6 (131463894): (RefSeq) adenylate kinase isoenzyme 6 [K18532; EC 2.7.4.3]
